Organism: Cyanidioschyzon merolae
Source: MapMan bin assignment (Mercator4 X4, Ensembl Plants 39)

Reduction-based (1):
- CYME_CMS307C (hypothetical protein)

MapMan bin: Nutrient uptake > copper uptake
Identifier: 25.5
Parent bin: Nutrient uptake
Child terms with annotated genes: Nutrient uptake > copper uptake > reduction-based uptake (1)
